Organism: Vigna unguiculata

Inferred computationally, by protein orthology, from the curated rice pathway; names of forms and residue numbers follow that pathway's proteins.

Steps in order:

Step 1: epsilon-ring hydroxylase
Inputs: epsilon-carotene + O2 + hydrogen donor
Outputs: epsilon,epsilon-carotene-3-diol + H2O + hydrogen acceptor
Compartment: cytosol
Catalyst: Vigun07g063300.v1.2
Leads to: step 2

Step 2: epsilon-ring hydroxylase
Inputs: epsilon,epsilon-carotene-3-diol + O2 + hydrogen donor
Outputs: lactucaxanthin + H2O + hydrogen acceptor
Compartment: cytosol
Catalyst: Vigun07g063300.v1.2

Participating genes (1): Vigun07g063300.v1.2

Pathway: Lactucaxanthin biosynthesis
Plant Reactome R-VUN-1119492; GO: xanthophyll biosynthetic process (GO:0016123)

Part of: Secondary metabolism